L-methionine biosynthesis via salvage pathway in Mycobacteroides chelonae

Class: Amino-acid biosynthesis. Proteins placed by automatic annotation (unreviewed entries).

Sub-pathway: S-methyl-5-thio-alpha-D-ribose 1-phosphate from S-methyl-5'-thioadenosine (phosphorylase route)
Step 1 of 1: S-methyl-5'-thioadenosine phosphorylase (EC 2.4.2.28). Genes: mtnP (BKG84_16160, A0A1S1MAA3)
  S-methyl-5'-thioadenosine + phosphate = 5-(methylsulfanyl)-alpha-D-ribose 1-phosphate + adenine [RHEA:11852]
